# Protein modification > targeting peptide maturation > plastid > plastidial protease (EGY)

Organism: Sequoiadendron giganteum
Source: MapMan bin assignment (PLAZA 5.0)

Genes assigned to this bin (2):
- SEGI_09951
- SEGI_22732

Identifier: 18.11.3.1
Parent bin: Protein modification > targeting peptide maturation > plastid
